L-homocysteine biosynthesis in Saccharothrix australiensis

Class: Amino-acid biosynthesis. Proteins placed by automatic annotation (unreviewed entries).

Sub-pathway: L-homocysteine from S-adenosyl-L-homocysteine
Step 1 of 1: adenosylhomocysteinase (EC 3.13.2.1). Genes: ahcY (C8E97_6188, A0A495WCD4)
  S-adenosyl-L-homocysteine + H2O = L-homocysteine + adenosine [RHEA:21708]
